# Protein biosynthesis > ribosome biogenesis > small ribosomal subunit (SSU) > SSU proteome > component RPS20

Organism: Zea mays
Source: MapMan bin assignment (PLAZA 5.0)

Genes assigned to this bin (3):
- LOC118473410 (40S ribosomal protein S20-2)
- LOC103633583 (40S ribosomal protein S20-2)
- LOC100194044 (40S ribosomal protein S20)

Identifier: 17.1.3.1.22
Parent bin: Protein biosynthesis > ribosome biogenesis > small ribosomal subunit (SSU) > SSU proteome
